LOC104808273 targets
Tarenaya hassleriana, PlantRegMap

Product: ethylene-responsive transcription factor ERF105
Method: promoter motif matches that lie in conserved elements or pass the FunTFBS conservation filter

Targets with a functional binding site (FunTFBS) (407):
LOC104816649, LOC104827465, LOC104807688, LOC104811741, LOC104810346, LOC104805502, LOC104821006, LOC104825307, LOC104827077, LOC104818788, LOC104799548, LOC104805917, LOC104811280, LOC104811064, LOC104812752, LOC104806766, LOC104812397, LOC104819024, LOC104826597, LOC104822659, LOC104823015, LOC104815410, LOC104813525, LOC104807971, LOC104812472,
LOC104817933, LOC104800019, LOC104815877, LOC104811383, LOC104802252, LOC104821607, LOC104803899, LOC104812116, LOC104808134, LOC104827052, LOC104826160, LOC104822130, LOC104814456, LOC104811792, LOC104814352, LOC104816202, LOC104803376, LOC104802101, LOC104802444, LOC104809762, LOC104803786, LOC104808324, LOC104813659, LOC104826447, LOC104820013,
LOC104811694, LOC104824051, LOC104821680, LOC104825079, LOC104804457, LOC104807863, LOC104822240, LOC104813339, LOC104825110, LOC104798961, LOC104810619, LOC104819171, LOC104801800, LOC104819237, LOC104827108, LOC104819797, LOC104812942, LOC104818100, LOC104820080, LOC104820894, LOC104800020, LOC104801085, LOC104820728, LOC104820938, LOC104819557,
LOC104823194, LOC104822041, LOC104806697, LOC104817007, LOC104809061, LOC104819306, LOC104805069, LOC104799035, LOC104804771, LOC104822698, LOC104827282, LOC104806481, LOC104824096, LOC104798512, LOC104807012, TRNAN-GUU, LOC104801450, LOC104812471, LOC104802696, LOC104806600, LOC104811850, LOC104813901, LOC104816601, LOC104802481, LOC104813352,
LOC104802677, LOC104820155, LOC104813896, LOC104827698, LOC104818700, LOC104809952, LOC104820450, LOC104800526, LOC104827262, LOC104800866, LOC104827164, LOC104813429, LOC104825729, LOC104822781, LOC104809592, LOC104800654, LOC104824827, LOC104822889, LOC104826332, LOC104807025, LOC104800110, LOC104819427, LOC104815286, LOC104819712, LOC104816018,
LOC104827269, LOC104820406, LOC104817608, LOC104812213, LOC104826276, LOC104798582, LOC104824058, LOC104804805, LOC104807244, LOC104812669, LOC104815979, LOC104823022, LOC104803140, LOC104827697, LOC104820211, LOC104805158, LOC104821678, LOC104804806, LOC104824517, LOC104823678, LOC104798555, LOC104808852, LOC104819804, LOC104818989, LOC104818643,
LOC104801337, LOC104823554, LOC104806115, LOC104812097, LOC104806422, LOC104801020, LOC104826902, LOC104820361, LOC104804875, LOC104823904, LOC104804531, LOC104819550, LOC104826257, LOC104808802, LOC104823119, LOC104805500, LOC104824672, LOC104817444, TRNAM-CAU, LOC104812753, LOC104808457, LOC104811074, LOC104825957, LOC104802639, LOC104803553,
LOC104821522, LOC104804280, LOC104805341, LOC104821933, LOC104799224, LOC104817614, LOC104812416, LOC104825032, LOC104807175, LOC104825031, LOC104803387, LOC104805892, LOC104811615, LOC104799540, LOC104805088, LOC104818640, LOC104824406, LOC104812269, LOC104804455, LOC104815365, LOC104802959, LOC104823621, TRNAS-UGA, TRNAS-CGA, LOC104799527,
LOC104817606, LOC104816038, LOC104825662, LOC104808192, LOC104807906, LOC104805368, LOC104813257, LOC104810080, TRNAH-GUG, LOC104816106, LOC104802138, LOC104798952, LOC104821570, LOC104814450, LOC104822194, LOC104806877, TRNAW-CCA, LOC104813238, LOC104805413, LOC104814902, LOC104811499, LOC104802120, LOC104813512, LOC104812351, LOC104818960,
LOC104804096, LOC104806977, LOC104815190, LOC104808679, LOC104814704, LOC104812399, LOC104808063, LOC104820651, LOC104814268, LOC104802534, LOC104820391, LOC104822163, LOC104803607, LOC104807403, LOC104824893, LOC104818460, LOC104822595, LOC104813491, LOC104809006, LOC104800942, LOC104801019, LOC104824608, LOC104821152, LOC104827680, LOC104820363,
LOC104801983, LOC104806112, LOC104798558, LOC104805534, LOC104814232, LOC104812964, LOC104802347, LOC104814445, LOC104816077, LOC104819257, LOC104801718, LOC104820719, LOC104808362, LOC104825419, LOC104817853, LOC104823895, LOC104818439, LOC104818531, LOC104812008, LOC104807894, LOC104801723, TRNAK-CUU, LOC104805943, TRNAQ-UUG, LOC104814697,
LOC104803910, LOC104824499, LOC104807596, LOC104803550, LOC104813392, LOC104827050, LOC104823362, LOC104814449, LOC104817517, LOC104800214, LOC104800798, LOC104812911, LOC104819837, LOC104826408, LOC104813672, LOC104811925, LOC104805240, LOC104822720, LOC104802348, LOC104823257, LOC104826907, LOC104819965, LOC104811063, LOC104824669, LOC104804281,
LOC104808728, LOC104824425, LOC104820309, LOC104800996, LOC104818505, LOC104809970, LOC104814455, LOC104802115, LOC104822893, LOC104802806, LOC104806832, LOC104821312, LOC104807342, LOC104811527, LOC104812649, LOC104824894, LOC104807500, LOC104804713, LOC104826314, LOC104808395, LOC104825703, LOC104821822, LOC104822501, LOC104827734, LOC104804908,
LOC104805648, LOC104802676, LOC104805159, LOC104809352, LOC104825109, LOC104809973, LOC104801288, LOC104823905, LOC104815109, LOC104827476, LOC104805177, LOC104823112, LOC104814335, LOC104809956, LOC104823064, LOC104818678, LOC104805693, LOC104799672, LOC104820475, LOC104826159, LOC104804264, LOC104816054, LOC104817462, LOC104808222, LOC104815832,
LOC104805984, LOC104826151, LOC104812798, LOC104821245, LOC104807489, LOC104821424, LOC104798860, LOC104807337, LOC104805660, LOC104801201, LOC104806226, LOC104827053, LOC104825078, LOC104823172, LOC104817721, LOC104813669, LOC104802376, LOC104822973, LOC104827412, LOC104800023, LOC104819339, LOC104825579, LOC104808223, LOC104821615, LOC104799367,
LOC104808732, LOC104817518, LOC104807341, LOC104817488, LOC104803077, LOC104815084, LOC104813790, LOC104825308, LOC104827012, LOC104818243, LOC104824423, LOC104817071, LOC104820752, LOC104806624, LOC104821249, LOC104819766, LOC104814579, LOC104825083, LOC104812943, LOC104814610, LOC104818638, LOC104815868, TRNAE-CUC, LOC104826957, LOC104801647,
LOC104820150, LOC104814532, LOC104814699, LOC104810197, LOC104800868, LOC104802594, LOC104814295

Targets with a motif in a conserved element (912):
LOC104798369, LOC104798416, LOC104798467, LOC104798522, LOC104798540, LOC104798572, LOC104798592, LOC104798593, LOC104798618, LOC104798675, LOC104798677, LOC104798741, LOC104798803, LOC104798892, LOC104798945, LOC104798950, LOC104798953, LOC104798968, LOC104798974, LOC104798993, LOC104799068, LOC104799148, LOC104799162, LOC104799196, LOC104799312,
LOC104799313, LOC104799322, LOC104799376, LOC104799386, LOC104799387, LOC104799424, LOC104799465, LOC104799526, LOC104799532, LOC104799575, LOC104799578, LOC104799616, LOC104799691, LOC104799697, LOC104799698, LOC104799704, LOC104799711, LOC104799737, LOC104799782, LOC104799787, LOC104799814, LOC104799847, LOC104799848, LOC104799870, LOC104799932,
LOC104799965, LOC104800034, LOC104800065, LOC104800086, LOC104800097, LOC104800098, LOC104800128, LOC104800147, LOC104800195, LOC104800207, LOC104800213, LOC104800230, LOC104800260, LOC104800315, LOC104800342, LOC104800364, LOC104800423, LOC104800441, LOC104800510, LOC104800512, LOC104800558, LOC104800580, LOC104800585, LOC104800768, LOC104800772,
LOC104800836, LOC104800910, LOC104800913, LOC104800914, LOC104800979, LOC104801011, LOC104801034, LOC104801043, LOC104801100, LOC104801159, LOC104801178, LOC104801179, LOC104801209, LOC104801212, LOC104801227, LOC104801229, LOC104801235, LOC104801339, LOC104801439, LOC104801456, LOC104801458, LOC104801488, LOC104801534, LOC104801571, LOC104801587,
LOC104801678, LOC104801680, LOC104801689, LOC104801696, LOC104801766, LOC104801767, LOC104801850, LOC104801884, LOC104801952, LOC104801954, LOC104802066, LOC104802077, LOC104802102, LOC104802148, LOC104802153, LOC104802176, LOC104802181, LOC104802233, LOC104802254, LOC104802261, LOC104802269, LOC104802271, LOC104802307, LOC104802355, LOC104802372,
LOC104802393, LOC104802482, LOC104802529, LOC104802579, LOC104802600, LOC104802628, LOC104802670, LOC104802684, LOC104802744, LOC104802756, LOC104802761, LOC104802779, LOC104802796, LOC104802823, LOC104802827, LOC104802831, LOC104802873, LOC104802916, LOC104802927, LOC104802966, LOC104802967, LOC104803044, LOC104803061, LOC104803072, LOC104803080,
LOC104803098, LOC104803103, LOC104803214, LOC104803216, LOC104803234, LOC104803280, LOC104803317, LOC104803330, LOC104803504, LOC104803544, LOC104803571, LOC104803669, LOC104803822, LOC104803844, LOC104803863, LOC104803872, LOC104803945, LOC104803956, LOC104803965, LOC104803975, LOC104803979, LOC104804038, LOC104804039, LOC104804095, LOC104804128,
LOC104804140, LOC104804183, LOC104804218, LOC104804257, LOC104804319, LOC104804379, LOC104804380, LOC104804388, LOC104804538, LOC104804544, LOC104804545, LOC104804554, LOC104804582, LOC104804583, LOC104804585, LOC104804589, LOC104804672, LOC104804689, LOC104804696, LOC104804764, LOC104804782, LOC104804784, LOC104804811, LOC104804817, LOC104804821,
LOC104804920, LOC104804968, LOC104805049, LOC104805050, LOC104805058, LOC104805080, LOC104805111, LOC104805206, LOC104805275, LOC104805276, LOC104805277, LOC104805293, LOC104805300, LOC104805327, LOC104805329, LOC104805555, LOC104805633, LOC104805710, LOC104805711, LOC104805742, LOC104805794, LOC104805815, LOC104805949, LOC104805951, LOC104805952,
LOC104805953, LOC104805974, LOC104806195, LOC104806204, LOC104806292, LOC104806296, LOC104806340, LOC104806407, LOC104806464, LOC104806482, LOC104806577, LOC104806604, LOC104806669, LOC104806727, LOC104806788, LOC104806805, LOC104806829, LOC104806852, LOC104806999, LOC104807020, LOC104807022, LOC104807029, LOC104807102, LOC104807133, LOC104807235,
LOC104807261, LOC104807322, LOC104807325, LOC104807416, LOC104807420, LOC104807423, LOC104807433, LOC104807448, LOC104807449, LOC104807501, LOC104807547, LOC104807553, LOC104807590, LOC104807599, LOC104807623, LOC104807660, LOC104807680, LOC104807705, LOC104807711, LOC104807789, LOC104807798, LOC104807807, LOC104807835, LOC104807851, LOC104807867,
LOC104807880, LOC104807926, LOC104807930, LOC104807944, LOC104807962, LOC104808037, LOC104808091, LOC104808092, LOC104808095, LOC104808097, LOC104808152, LOC104808204, LOC104808227, LOC104808234, LOC104808274, LOC104808344, LOC104808350, LOC104808354, LOC104808357, LOC104808384, LOC104808428, LOC104808560, LOC104808607, LOC104808722, LOC104808724,
LOC104808742, LOC104808765, LOC104808815, LOC104808827, LOC104808828, LOC104808878, LOC104808887, LOC104808888, LOC104809056, LOC104809169, LOC104809173, LOC104809176, LOC104809304, LOC104809305, LOC104809318, LOC104809326, LOC104809357, LOC104809358, LOC104809373, LOC104809401, LOC104809433, LOC104809498, LOC104809518, LOC104809571, LOC104809641,
LOC104809661, LOC104809669, LOC104809679, LOC104809701, LOC104809705, LOC104809755, LOC104809791, LOC104809843, LOC104809845, LOC104809909, LOC104809940, LOC104809959, LOC104809962, LOC104809977, LOC104810068, LOC104810078, LOC104810083, LOC104810187, LOC104810271, LOC104810302, LOC104810321, LOC104810329, LOC104810347, LOC104810365, LOC104810388,
LOC104810398, LOC104810401, LOC104810408, LOC104810436, LOC104810462, LOC104810464, LOC104810493, LOC104810508, LOC104810524, LOC104810527, LOC104810535, LOC104810542, LOC104810571, LOC104810572, LOC104810589, LOC104810714, LOC104810742, LOC104810757, LOC104810778, LOC104810810, LOC104810820, LOC104810925, LOC104810926, LOC104811045, LOC104811047,
LOC104811087, LOC104811181, LOC104811248, LOC104811287, LOC104811311, LOC104811418, LOC104811423, LOC104811481, LOC104811602, LOC104811605, LOC104811618, LOC104811620, LOC104811627, LOC104811642, LOC104811644, LOC104811645, LOC104811654, LOC104811676, LOC104811692, LOC104811708, LOC104811720, LOC104811759, LOC104811787, LOC104811804, LOC104811875,
LOC104811977, LOC104811985, LOC104812006, LOC104812023, LOC104812059, LOC104812077, LOC104812094, LOC104812100, LOC104812129, LOC104812131, LOC104812141, LOC104812144, LOC104812225, LOC104812233, LOC104812356, LOC104812443, LOC104812445, LOC104812454, LOC104812475, LOC104812479, LOC104812616, LOC104812640, LOC104812644, LOC104812693, LOC104812713,
LOC104812737, LOC104812740, LOC104812745, LOC104812764, LOC104812765, LOC104812766, LOC104812807, LOC104812814, LOC104812842, LOC104812845, LOC104812889, LOC104812919, LOC104812947, LOC104812954, LOC104812999, LOC104813017, LOC104813029, LOC104813116, LOC104813141, LOC104813144, LOC104813156, LOC104813174, LOC104813198, LOC104813263, LOC104813321,
LOC104813357, LOC104813385, LOC104813426, LOC104813431, LOC104813432, LOC104813448, LOC104813509, LOC104813519, LOC104813534, LOC104813550, LOC104813619, LOC104813620, LOC104813624, LOC104813675, LOC104813677, LOC104813679, LOC104813681, LOC104813682, LOC104813729, LOC104813735, LOC104813826, LOC104813847, LOC104813851, LOC104813969, LOC104813981,
LOC104813996, LOC104813998, LOC104814011, LOC104814077, LOC104814090, LOC104814098, LOC104814138, LOC104814204, LOC104814223, LOC104814247, LOC104814358, LOC104814374, LOC104814395, LOC104814397, LOC104814398, LOC104814405, LOC104814425, LOC104814472, LOC104814494, LOC104814496, LOC104814509, LOC104814518, LOC104814527, LOC104814528, LOC104814531,
LOC104814557, LOC104814572, LOC104814595, LOC104814612, LOC104814709, LOC104814781, LOC104814785, LOC104814798, LOC104814827, LOC104814830, LOC104814839, LOC104814862, LOC104814958, LOC104814980, LOC104814990, LOC104815073, LOC104815126, LOC104815147, LOC104815360, LOC104815384, LOC104815405, LOC104815437, LOC104815439, LOC104815457, LOC104815470,
LOC104815484, LOC104815486, LOC104815513, LOC104815523, LOC104815574, LOC104815593, LOC104815594, LOC104815607, LOC104815645, LOC104815696, LOC104815752, LOC104815768, LOC104815785, LOC104815863, LOC104815870, LOC104815871, LOC104815921, LOC104815934, LOC104815935, LOC104815949, LOC104815990, LOC104815997, LOC104816011, LOC104816029, LOC104816036,
LOC104816041, LOC104816140, LOC104816151, LOC104816217, LOC104816257, LOC104816263, LOC104816288, LOC104816315, LOC104816387, LOC104816409, LOC104816419, LOC104816454, LOC104816457, LOC104816495, LOC104816544, LOC104816547, LOC104816551, LOC104816574, LOC104816581, LOC104816639, LOC104816653, LOC104816803, LOC104816820, LOC104816839, LOC104816842,
LOC104816881, LOC104817143, LOC104817180, LOC104817195, LOC104817233, LOC104817239, LOC104817265, LOC104817282, LOC104817316, LOC104817355, LOC104817356, LOC104817409, LOC104817435, LOC104817472, LOC104817493, LOC104817531, LOC104817574, LOC104817652, LOC104817684, LOC104817687, LOC104817755, LOC104817781, LOC104817795, LOC104817825, LOC104817827,
LOC104817844, LOC104817866, LOC104817889, LOC104817981, LOC104817982, LOC104818086, LOC104818108, LOC104818127, LOC104818177, LOC104818184, LOC104818220, LOC104818354, LOC104818372, LOC104818420, LOC104818422, LOC104818436, LOC104818437, LOC104818445, LOC104818453, LOC104818455, LOC104818492, LOC104818493, LOC104818662, LOC104818781, LOC104818792,
LOC104818815, LOC104818820, LOC104818825, LOC104818851, LOC104818879, LOC104818914, LOC104818953, LOC104818978, LOC104819064, LOC104819098, LOC104819155, LOC104819209, LOC104819243, LOC104819253, LOC104819266, LOC104819304, LOC104819315, LOC104819340, LOC104819377, LOC104819509, LOC104819524, LOC104819555, LOC104819629, LOC104819665, LOC104819681,
LOC104819691, LOC104819724, LOC104819757, LOC104819771, LOC104819800, LOC104819835, LOC104819843, LOC104819851, LOC104819852, LOC104819855, LOC104819858, LOC104819864, LOC104819874, LOC104819875, LOC104819903, LOC104819917, LOC104819994, LOC104820012, LOC104820015, LOC104820018, LOC104820134, LOC104820189, LOC104820190, LOC104820291, LOC104820302,
LOC104820325, LOC104820393, LOC104820396, LOC104820438, LOC104820538, LOC104820581, LOC104820589, LOC104820590, LOC104820621, LOC104820649, LOC104820702, LOC104820703, LOC104820746, LOC104820748, LOC104820775, LOC104820845, LOC104820847, LOC104820911, LOC104820917, LOC104820918, LOC104820926, LOC104820952, LOC104820965, LOC104820978, LOC104821028,
LOC104821096, LOC104821134, LOC104821160, LOC104821177, LOC104821203, LOC104821244, LOC104821313, LOC104821343, LOC104821367, LOC104821383, LOC104821397, LOC104821450, LOC104821460, LOC104821558, LOC104821561, LOC104821621, LOC104821663, LOC104821693, LOC104821777, LOC104821825, LOC104821906, LOC104821911, LOC104821975, LOC104821986, LOC104822005,
LOC104822067, LOC104822069, LOC104822074, LOC104822078, LOC104822080, LOC104822102, LOC104822178, LOC104822202, LOC104822233, LOC104822270, LOC104822274, LOC104822298, LOC104822346, LOC104822359, LOC104822404, LOC104822456, LOC104822486, LOC104822493, LOC104822523, LOC104822536, LOC104822664, LOC104822689, LOC104822714, LOC104822725, LOC104822728,
LOC104822738, LOC104822804, LOC104822843, LOC104822846, LOC104822891, LOC104822951, LOC104823012, LOC104823029, LOC104823077, LOC104823080, LOC104823081, LOC104823122, LOC104823151, LOC104823176, LOC104823182, LOC104823190, LOC104823219, LOC104823230, LOC104823242, LOC104823252, LOC104823292, LOC104823304, LOC104823306, LOC104823359, LOC104823406,
LOC104823449, LOC104823491, LOC104823505, LOC104823542, LOC104823563, LOC104823598, LOC104823651, LOC104823676, LOC104823696, LOC104823796, LOC104823810, LOC104823854, LOC104823893, LOC104823944, LOC104823972, LOC104823974, LOC104824234, LOC104824311, LOC104824318, LOC104824375, LOC104824393, LOC104824401, LOC104824436, LOC104824451, LOC104824532,
LOC104824539, LOC104824545, LOC104824561, LOC104824564, LOC104824571, LOC104824683, LOC104824697, LOC104824707, LOC104824709, LOC104824738, LOC104824739, LOC104824752, LOC104824770, LOC104824807, LOC104824854, LOC104824869, LOC104824872, LOC104824948, LOC104824995, LOC104825016, LOC104825040, LOC104825042, LOC104825115, LOC104825158, LOC104825224,
LOC104825301, LOC104825305, LOC104825325, LOC104825331, LOC104825420, LOC104825510, LOC104825516, LOC104825606, LOC104825629, LOC104825644, LOC104825659, LOC104825772, LOC104825773, LOC104825805, LOC104825809, LOC104825863, LOC104825909, LOC104825918, LOC104825919, LOC104825930, LOC104825939, LOC104825953, LOC104825961, LOC104825997, LOC104826003,
LOC104826004, LOC104826013, LOC104826037, LOC104826038, LOC104826041, LOC104826051, LOC104826091, LOC104826106, LOC104826179, LOC104826213, LOC104826226, LOC104826287, LOC104826309, LOC104826311, LOC104826376, LOC104826390, LOC104826426, LOC104826452, LOC104826589, LOC104826604, LOC104826729, LOC104826781, LOC104826795, LOC104826874, LOC104826884,
LOC104826923, LOC104826955, LOC104826981, LOC104826986, LOC104826989, LOC104827036, LOC104827059, LOC104827094, LOC104827121, LOC104827123, LOC104827203, LOC104827204, LOC104827273, LOC104827336, LOC104827347, LOC104827401, LOC104827407, LOC104827422, LOC104827453, LOC104827544, LOC104827604, LOC104827618, LOC104827645, LOC104827651, LOC104827658,
LOC104827674, LOC104827701, LOC104827741, TRNAA-AGC, TRNAC-GCA, TRNAF-GAA, TRNAG-CCC, TRNAI-AAU, TRNAL-CAA, TRNAT-AGU, TRNAV-AAC, TRNAY-GUA
